Phosphonate and phosphinate metabolism - Pseudomonas vesperimontis
KEGG pathway pvq00440
Organism: Pseudomonas vesperimontis (Prokaryotes > Bacteria > other Gammaproteobacteria > Pseudomonas)
The steps and any description are KEGG's general ones. This genome's genes are matched to them by orthology.
Only part of this genome's gene assignments is listed here.
Class: Metabolism > Metabolism of other amino acids

Natural products containing carbon-phosphorous bonds, so-called C-P compounds, are derivatives of phosphonate and phosphinate with substitution of alkyl group for hydrogen of phosphorus-hydrogen bonds. C-P compounds have been found in many organisms, but only protists and bacteria, mostly Actinobacteria, have biosynthetic capacity. A common reaction in the biosynthetic pathway is C-P bond forming reaction from phosphoenolpyruvate (PEP) to phosphonopyruvate (PnPy) catalyzed by PEP phosphomutase. 2-Aminoethylphosphonate (AEP) is the most abundant C-P compound in the natural world. AEP derivatives include phosphonoprotein, phosphonoglycan, and phosphonolipid. Other known C-P compounds are bioactive substances used in medicine (antibiotics) and agriculture (herbicide) such as fosfomycin, FR-33289, rhizocticin, and bialaphos.

## Reactions
Methylphosphonate => alpha-D-Ribose 1-methylphosphonate 5-triphosphate. ATP + Methylphosphonate <=> alpha-D-Ribose 1-methylphosphonate 5-triphosphate + Adenine (R10185, EC 2.7.8.37). Catalysed by alpha-D-ribose 1-methylphosphonate 5-triphosphate synthase subunit PhnL: phnL (WOB24_05825); alpha-D-ribose 1-methylphosphonate 5-triphosphate synthase subunit PhnH: phnH (WOB24_05805); alpha-D-ribose 1-methylphosphonate 5-triphosphate synthase subunit PhnG: phnG (WOB24_05800).
